One subsystem of AGORA2 Haemophilus pittmaniae HK 85, a genome-scale metabolic model of Haemophilus pittmaniae HK 85, version 2.01: 3 reactions and 4 genes.
Reactions are grouped by the subsystem they have in other AGORA2 strains.

reaction | equation | compartment | EC | gene rule | PMID
prephenate dehydrogenase | NAD+ + Prephenate → 3-(4-hydroxyphenyl)pyruvate + CO2 + NADH | cytoplasm | 1.3.1.12 | HMPREF9952_RS09150 | -
Tyrosine Transaminase | 2-Oxoglutarate + L-tyrosine ⇌ 3-(4-hydroxyphenyl)pyruvate + L-glutamate | cytoplasm | 2.6.1.1, 2.6.1.5, 2.6.1.57, 2.6.1.9 | HMPREF9952_RS09145 or (HMPREF9952_RS07075 and HMPREF9952_RS08635) | -
PrephenateNADP+ oxidoreductase(decarboxylating) | NADP+ + Prephenate → 3-(4-hydroxyphenyl)pyruvate + CO2 + NADPH | cytoplasm | 1.3.1.13 | HMPREF9952_RS09150 | -

Genes: HMPREF9952_RS09150, HMPREF9952_RS09145, HMPREF9952_RS07075, HMPREF9952_RS08635

Subsystem: Tyrosine metabolism